# Non-homologous end-joining - Paraperibacillus esterisolvens
KEGG pathway pest03450
Organism: Paraperibacillus esterisolvens (Prokaryotes > Bacteria > Bacilli > Paraperibacillus)
Derived from the reference map by orthology, which does not show that the pathway is active here.
Only part of this genome's gene assignments is listed here.
Class: Genetic Information Processing > Replication and repair

Genes
- ligD (V1501_13045): bifunctional non-homologous end joining protein LigD [K01971; EC 6.5.1.1]
